Nucleotide metabolism

Organism: Arabidopsis lyrata
Source: Plant Reactome R-ALY-5655149; GO: nucleotide metabolic process (GO:0009117)

Inferred computationally, by protein orthology, from the curated rice pathway; names of forms and residue numbers follow that pathway's proteins.

Part of: Metabolism and regulation
Sub-pathways:
- PRPP biosynthesis I
- Ureide biosynthesis

Members (sub-pathways included) (11): LOC9300633, LOC9305190, LOC9310998, LOC9313963, LOC9316078, LOC9316191, LOC9317518, LOC9323852, LOC9328966, LOC9330632, fgenesh1_pm.C_scaffold_1000893